# RNA processing > RNA modification > N6-threonylcarbamoylation

Organism: Tarenaya hassleriana
Source: MapMan bin assignment (PLAZA 5.0)

RNA processing > RNA modification > N6-threonylcarbamoylation > threonylcarbamoyl-AMP synthase (SUA5) (2):
THA.LOC104821121, THA.LOC104799500

RNA processing > RNA modification > N6-threonylcarbamoylation > KEOPS/EKC threonylcarbamoyl-AMP synthase complex (5):
THA.LOC104803913, THA.LOC104806347, THA.LOC104807358, THA.LOC104817561, THA.LOC104825151

RNA processing > RNA modification > N6-threonylcarbamoylation > mitochondrial tRNA threonylcarbamoyl transferase (1):
THA.LOC104817237

RNA processing > RNA modification > N6-threonylcarbamoylation > tRNA adenine-N6-methyltransferase (1):
- THA.LOC104817809

Identifier: 16.5.2
Parent bin: RNA processing > RNA modification
Child terms with annotated genes: RNA processing > RNA modification > N6-threonylcarbamoylation > threonylcarbamoyl-AMP synthase (SUA5) (2); RNA processing > RNA modification > N6-threonylcarbamoylation > KEOPS/EKC threonylcarbamoyl-AMP synthase complex (5); RNA processing > RNA modification > N6-threonylcarbamoylation > mitochondrial tRNA threonylcarbamoyl transferase (1); RNA processing > RNA modification > N6-threonylcarbamoylation > tRNA adenine-N6-methyltransferase (1)
